EMBL GEMs Tistrella mobilis KA081020 065: Fatty acid activation
Organism: Tistrella mobilis KA081020 065
6 reactions and 9 genes.
The model file names no subsystems; reactions are grouped by the subsystem or pathway that their identifiers have in BiGG, VMH, KEGG or MetaCyc, so a group may be only a fragment of its pathway.

1. Fatty acid  CoA ligase  hexadecanoate (FACOAL160), EC 6.2.1.3
   ATP + CoA + Hexadecanoate (n-C16:0) → AMP + Palmitoyl-CoA (n-C16:0CoA) + Diphosphate  (cytosol)
   Genes: WP_014744005.1 or WP_014744899.1 or WP_014747247.1 or WP_014747622.1 or WP_014747967.1 or WP_014748365.1 or WP_014748385.1 or WP_014748405.1 or WP_014753321.1

2. Fatty acid  CoA ligase  hexadecenoate (FACOAL161)
   ATP + CoA + Hexadecenoate (n-C16:1) → AMP + Hexadecenoyl-CoA (n-C16:1CoA) + Diphosphate  (cytosol)
   Genes: WP_014744005.1 or WP_014744899.1 or WP_014747622.1 or WP_014747967.1 or WP_014748385.1 or WP_014748405.1

3. Fatty acid  CoA ligase  octadecanoate (FACOAL180), EC 6.2.1.3
   ATP + CoA + Octadecanoate (n-C18:0) → AMP + Diphosphate + Stearoyl-CoA (n-C18:0CoA)  (cytosol)
   Genes: WP_014744005.1 or WP_014748405.1

4. Fatty acid  CoA ligase  octadecenoate (FACOAL181)
   ATP + CoA + Octadecenoate (n-C18:1) → AMP + Octadecenoyl-CoA (n-C18:1CoA) + Diphosphate  (cytosol)
   Genes: WP_014744005.1 or WP_014744899.1 or WP_014747622.1 or WP_014747967.1 or WP_014748385.1 or WP_014748405.1

5. Fatty-acid--CoA ligase (FACOAL200)
   ATP + CoA + Arachidic acid → AMP + Diphosphate + Arachidyl coenzyme A  (cytosol)
   Genes: WP_014744005.1 or WP_014748405.1

6. Fatty-acid--CoA ligase (octanoate) (FACOAL80), EC 6.2.1.3
   ATP + CoA + Octanoate (n-C8:0) → AMP + Octanoyl-CoA (n-C8:0CoA) + Diphosphate  (cytosol)
   Genes: WP_014744005.1 or WP_014748405.1

Genes: WP_014744005.1, WP_014744899.1, WP_014747247.1, WP_014747622.1, WP_014747967.1, WP_014748365.1, WP_014748385.1, WP_014748405.1, WP_014753321.1